GDP-L-fucose biosynthesis via de novo pathway in Pantherophis guttatus

Class: Nucleotide-sugar biosynthesis. Proteins placed by automatic annotation (unreviewed entries).

Sub-pathway: GDP-L-fucose from GDP-alpha-D-mannose
Step 1 of 2: GDP-mannose 4,6-dehydratase (EC 4.2.1.47). Genes: GMDS (A0A6P9CKH4)
  GDP-alpha-D-mannose = GDP-4-dehydro-alpha-D-rhamnose + H2O [RHEA:23820]
